A KEGG organism pathway
Organism: Fluviicola taffensis (Prokaryotes > Bacteria > Bacteroidota > Fluviicola)
Genes are placed on KEGG's reference pathway by orthology. The organism may not use every step.

Reactions
  D-Glucose 1-phosphate => dTDP-glucose. dTTP + D-Glucose 1-phosphate <=> Diphosphate + dTDP-glucose (R02328, EC 2.7.7.24). Catalysed by glucose-1-phosphate thymidylyltransferase: Fluta_0901, Fluta_1634.
  dTDP-glucose => dTDP-4-oxo-6-deoxy-D-glucose. dTDP-glucose <=> dTDP-4-oxo-6-deoxy-D-glucose + H2O (R06513, EC 4.2.1.46). Catalysed by dTDP-glucose 4,6-dehydratase: Fluta_2060, Fluta_2070.

This pathway is Acarbose and validamycin biosynthesis - Fluviicola taffensis.
KEGG pathway fte00525
Class: Metabolism > Biosynthesis of other secondary metabolites
